# Amino acid metabolism > amino acid degradation > branched-chain amino acids > 3-hydroxyisobutyryl-CoA hydrolase (CHY)

Organism: Chenopodium quinoa
Source: MapMan bin assignment (MapMan store resource 546)

Genes assigned to this bin (1):
- aur62043506-ra

Identifier: 4.6.7.4
Parent bin: Amino acid metabolism > amino acid degradation > branched-chain amino acids
